Proline biosynthesis in Desulfococcus multivorans DSM 2059

Genome GCF_002009335.2 (Thermodesulfobacteriota); 4 of 4 orthologous groups present.

- ProB, Glutamate 5-kinase (COG0263; EC 2.7.2.11): B2D07_RS07030 (WP_020878310.1, 379 aa)
- ProA, Gamma-glutamyl phosphate reductase (COG0014; EC 1.2.1.41): B2D07_RS07025 (WP_020878309.1, 418 aa)
- ProC, Pyrroline-5-carboxylate reductase (COG0345; EC 1.5.1.2): B2D07_RS16355 (WP_020877878.1, 283 aa)
- OCDMu, Ornithine cyclodeaminase (COG2423; EC 4.3.1.12): B2D07_RS11550 (WP_020875147.1, 334 aa)
